One subsystem of Path2Models BMID000000141266, a genome-scale metabolic model of Candida glabrata (strain ATCC 2001 / CBS 138 / JCM 3761 / NBRC 0622 / NRRL Y-65): 36 reactions and 43 genes.
The model assigns no subsystems; reactions are grouped by the KEGG pathway of their KEGG reaction, so a group may be only a fragment of its pathway. Arrows are two-way because the pipeline did not curate directions.

1. Acetaldehyde:NADP+ oxidoreductase, EC 1.2.1.3, 1.2.1.4, 1.2.1.5
   H2O + NADP(+) + acetaldehyde <=> 2 H(+) + acetate + NADPH  (intracellular)
   Genes: CAGL0F07777g or CAGL0D06688g or CAGL0H05137g or CAGL0J03212g

2. Acetaldehyde:NAD+ oxidoreductase, EC 1.17.1.4, 1.2.1.18, 1.2.1.19, 1.2.1.21, 1.2.1.22, 1.2.1.24, 1.2.1.28, 1.2.1.3, 1.2.1.31, 1.2.1.32, 1.2.1.36, 1.2.1.39, 1.2.1.41, 1.2.1.46, 1.2.1.47, 1.2.1.48, 1.2.1.5, 1.2.1.69, 1.2.1.8, 1.5.1.12
   H2O + acetaldehyde + NAD(+) <=> 2 H(+) + NADH(2-) + acetate  (intracellular)
   Genes: CAGL0D06688g or CAGL0H05137g or CAGL0J03212g or CAGL0F07777g

3. Acetyl-CoA hydrolase, EC 3.1.2.1
   H2O + acetyl-CoA(4-) <=> H(+) + CoA + acetate  (intracellular)
   Genes: CAGL0J04268g

4. ATP:acetate adenylyltransferase, EC 6.2.1.1
   H(+) + acetate + ATP <=> diphosphate(3-) + acetyl AMP  (intracellular)
   Genes: CAGL0B02717g or CAGL0L00649g

5. acetyl adenylate:CoA acetyltransferase, EC 6.2.1.1
   H(+) + AMP + acetyl-CoA(4-) <=> CoA + acetyl AMP  (intracellular)
   Genes: CAGL0B02717g or CAGL0L00649g

6. Acetate:CoA ligase (ADP-forming), EC 6.2.1.13
   CoA + acetate + ATP <=> acetyl-CoA(4-) + ADP + phosphate  (intracellular)
   Genes: CAGL0B02717g or CAGL0L00649g

7. acetyl-CoA:enzyme N6-(dihydrolipoyl)lysine S-acetyltransferase, EC 2.3.1.12
   dihydrolipoylprotein + acetyl-CoA(4-) <=> CoA + [Dihydrolipoyllysine-residue acetyltransferase] S-acetyldihydrolipoyllysine  (intracellular)
   Genes: CAGL0J10186g or CAGL0F01947g or CAGL0K06831g or CAGL0L06842g or CAGL0L12078g or CAGL0M07920g

8. R03270, EC 1.2.4.1
   H(+) + [Dihydrolipoyllysine-residue acetyltransferase] S-acetyldihydrolipoyllysine + Thiamine diphosphate <=> 2-Hydroxyethyl-ThPP + Enzyme N6-(lipoyl)lysine  (intracellular)
   Genes: CAGL0K06831g or CAGL0L12078g or CAGL0F01947g or CAGL0J10186g or CAGL0L06842g or CAGL0M07920g

9. pyruvate:thiamin diphosphate acetaldehydetransferase (decarboxylating), EC 1.2.4.1, 2.2.1.6, 4.1.1.1
   H(+) + H(+) + pyruvate + Thiamine diphosphate <=> CO(2) + 2-Hydroxyethyl-ThPP  (intracellular)
   Genes: CAGL0L06842g or CAGL0M07920g or CAGL0K06831g or CAGL0L12078g or CAGL0H03905g or CAGL0K03465g or CAGL0F01947g or CAGL0J10186g

10. ATP:oxaloacetate carboxy-lyase (transphosphorylating;phosphoenolpyruvate-forming), EC 4.1.1.49
   CO(2) + ADP + phosphoenolpyruvate <=> ATP + oxaloacetate  (intracellular)
   Genes: CAGL0H06633g

11. (S)-malate:NAD+ oxidoreductase, EC 1.1.1.299, 1.1.1.37, 1.1.1.38
   H(+) + NADH(2-) + oxaloacetate <=> NAD(+) + (S)-malate  (intracellular)
   Genes: CAGL0E01705g or CAGL0L05236g or CAGL0L06798g

12. (S)-malate hydro-lyase (fumarate-forming), EC 4.2.1.2
   H2O + fumarate(2-) <=> (S)-malate  (intracellular)
   Genes: CAGL0A01045g

13. (S)-malate:NAD+ oxidoreductase (decarboxylating), EC 1.1.1.38, 1.1.1.39, 1.1.1.40, 4.1.1.3
   NAD(+) + (S)-malate <=> NADH(2-) + CO(2) + pyruvate  (intracellular)
   Genes: CAGL0L02035g

14. pyruvate:ferredoxin 2-oxidoreductase (CoA-acetylating), EC 1.2.7.-, 1.2.7.1
   H(+) + CO(2) + reduced ferredoxin + acetyl-CoA(4-) <=> CoA + oxidized ferredoxin + pyruvate  (intracellular)
   Genes: CAGL0F01947g or CAGL0J10186g or CAGL0K06831g or CAGL0L12078g

15. ATP:pyruvate 2-O-phosphotransferase, EC 2.7.1.40
   pyruvate + ATP <=> H(+) + ADP + phosphoenolpyruvate  (intracellular)
   Genes: CAGL0E05610g or CAGL0M12034g or CAGL0M13277g

16. NTP:pyruvate O2-phosphotransferase, EC 2.7.1.40
   pyruvate + ribonucleoside triphosphate <=> ribonucleoside diphosphate + phosphoenolpyruvate  (intracellular)
   Genes: CAGL0E05610g or CAGL0M12034g

17. phosphate:oxaloacetate carboxy-lyase (adding phosphate;phosphoenolpyruvate-forming), EC 4.1.1.31
   H(+) + oxaloacetate + phosphate <=> CO(2) + H2O + phosphoenolpyruvate  (intracellular)
   Genes: CAGL0H06633g

18. GTP:oxaloacetate carboxy-lyase (adding GTP;phosphoenolpyruvate-forming), EC 4.1.1.32
   H(+) + oxaloacetate + GTP <=> CO(2) + GDP(2-) + phosphoenolpyruvate  (intracellular)
   Genes: CAGL0H06633g

19. ITP:oxaloacetate carboxy-lyase (adding ITP; phosphoenolpyruvate-forming), EC 4.1.1.32, 4.1.1.49
   H(+) + CO(2) + phosphoenolpyruvate + IDP <=> ITP(3-) + oxaloacetate  (intracellular)
   Genes: CAGL0H06633g

20. Pyruvate:carbon-dioxide ligase (ADP-forming), EC 6.4.1.1
   pyruvate + ATP + bicarbonate <=> H(+) + oxaloacetate + ADP + phosphate  (intracellular)
   Genes: CAGL0F06941g or CAGL0K06787g

21. (S)-Lactate:oxaloacetate oxidoreductase, EC 1.1.99.7
   pyruvate + (S)-malate <=> (S)-lactate + oxaloacetate  (intracellular)
   Genes: CAGL0K10736g

22. (S)-Lactate:ferricytochrome-c 2-oxidoreductase, EC 1.1.2.3
   2 H(+) + pyruvate + 2 ferrocytochrome c <=> (S)-lactate + 2 ferricytochrome c  (intracellular)
   Genes: CAGL0K10736g

23. (R)-Lactate:ferricytochrome-c 2-oxidoreductase, EC 1.1.2.4
   2 H(+) + pyruvate + 2 ferrocytochrome c <=> 2 ferricytochrome c + (R)-lactate  (intracellular)
   Genes: CAGL0I05148g

24. (R)-S-Lactoylglutathione hydrolase, EC 3.1.2.6
   H(+) + (R)-lactate + glutathione <=> (R)-S-lactoylglutathionate(1-) + H2O  (intracellular)
   Genes: CAGL0I00924g

25. (R)-S-Lactoylglutathione methylglyoxal-lyase (isomerizing), EC 4.4.1.5
   methylglyoxal + glutathione <=> (R)-S-lactoylglutathionate(1-)  (intracellular)
   Genes: CAGL0L07656g

26. (S)-Lactate:NAD+ oxidoreductase, EC 1.1.1.27
   H(+) + NADH(2-) + pyruvate <=> (S)-lactate + NAD(+)  (intracellular)
   Genes: CAGL0K10736g

27. enzyme N6-(dihydrolipoyl)lysine:NAD+ oxidoreductase, EC 1.8.1.4
   H(+) + NADH(2-) + Enzyme N6-(lipoyl)lysine <=> dihydrolipoylprotein + NAD(+)  (intracellular)
   Genes: CAGL0F01947g or CAGL0E01287g or CAGL0G08712g or CAGL0J10186g or CAGL0K06831g or CAGL0L06842g or CAGL0L12078g or CAGL0M07920g

28. oxaloacetate carboxy-lyase (pyruvate-forming), EC 1.1.1.38, 1.1.1.40, 4.1.1.-, 4.1.1.3
   H(+) + oxaloacetate <=> CO(2) + pyruvate  (intracellular)
   Genes: CAGL0F06941g or CAGL0K06787g

29. Acetyl-CoA:formate C-acetyltransferase, EC 1.97.1.4, 2.3.1.54
   CoA + pyruvate <=> acetyl-CoA(4-) + formate  (intracellular)
   Genes: CAGL0F01947g or CAGL0J10186g or CAGL0K06831g or CAGL0L12078g

30. Acetyl-CoA:acetyl-CoA C-acetyltransferase, EC 2.3.1.16, 2.3.1.9
   CoA + acetoacetyl-CoA(4-) <=> 2 acetyl-CoA(4-)  (intracellular)
   Genes: CAGL0L12364g

31. acetyl-CoA:3-methyl-2-oxobutanoate C-acetyltransferase (thioester-hydrolysing, carboxymethyl-forming), EC 2.3.3.13, 4.1.3.12
   H2O + acetyl-CoA(4-) + 3-methyl-2-oxobutanoate <=> H(+) + CoA + (2S)-2-isopropylmalate(2-)  (intracellular)
   Genes: CAGL0G06732g

32. acetyl-CoA:2-oxoglutarate C-acetyltransferase (thioester-hydrolysing, carboxymethyl forming), EC 2.3.3.14, 4.1.3.21
   H2O + 2-oxoglutarate + acetyl-CoA(4-) <=> H(+) + (2R)-homocitrate + CoA  (intracellular)
   Genes: CAGL0J06402g or CAGL0J09240g

33. acetyl-CoA:glyoxylate C-acetyltransferase (thioester-hydrolysing, carboxymethyl-forming), EC 2.3.3.9, 4.1.3.2
   H2O + acetyl-CoA(4-) + glyoxylate <=> H(+) + CoA + (S)-malate  (intracellular)
   Genes: CAGL0L03982g

34. Acetyl-CoA:carbon-dioxide ligase (ADP-forming), EC 6.4.1.2
   H(+) + malonyl-CoA(5-) + ADP + phosphate <=> acetyl-CoA(4-) + ATP + bicarbonate  (intracellular)
   Genes: CAGL0L10780g

35. ATP:pyruvate,water phosphotransferase, EC 2.7.9.2
   H2O + pyruvate + ATP <=> 2 H(+) + AMP + phosphoenolpyruvate + phosphate  (intracellular)
   Genes: CAGL0E05610g or CAGL0M12034g

36. Succinate:ubiquinone oxidoreductase, EC 1.3.5.1
   succinate(2-) + Ubiquinone <=> Ubiquinol + fumarate(2-)  (intracellular)
   Genes: CAGL0C03223g or CAGL0D01958g or CAGL0E03850g or CAGL0F05863g or CAGL0J00847g

Subsystem: Pyruvate metabolism